AGORA2 Proteus vulgaris FDAARGOS 366: Inositol phosphate metabolism
Organism: Proteus vulgaris FDAARGOS 366
3 reactions and 1 gene.
Reactions are grouped by the subsystem they have in other AGORA2 strains.

reaction | equation | compartment | EC | gene rule | PMID
MI1PP: Myo-Inositol 1-Phosphatase | H2O + 1D-myo-inositol 1-phosphate(2-) → myo-inositol + phosphate | cytoplasm | 3.1.3.25 | Proteus_vulgaris_FDAARGOS_366__.RAST.CDS.1880 | -
MI3PP: Myo-Inositol 3-Phosphatase | H2O + 1D-myo-inositol 3-phosphate(2-) → myo-inositol + phosphate | cytoplasm | 3.1.3.25 | Proteus_vulgaris_FDAARGOS_366__.RAST.CDS.1880 | -
MI4PP: Myo-Inositol 4-Phosphatase | H2O + 1D-myo-inositol 4-phosphate(2-) → myo-inositol + phosphate | cytoplasm | 3.1.3.25 | Proteus_vulgaris_FDAARGOS_366__.RAST.CDS.1880 | -